One subsystem of AGORA2 Streptococcus agalactiae ERR2221321, a genome-scale metabolic model of Streptococcus agalactiae ERR2221321, version 2.01: 7 reactions and 6 genes.

1. thiazole phosphate synthesis
   ATP + L-cysteine + 1-deoxy-D-xylulose 5-phosphate + L-tyrosine => 4-Hydroxy-benzyl alcohol + 4-Methyl-5-(2-phosphoethyl)-thiazole + L-alanine + AMP + CO2 + H2O + H+ + Diphosphate  (cytosol)
   Genes: unknown genes and ERR2221321.contigs.RAST.CDS.1807

2. thiamine-phosphate diphosphorylase, EC 2.5.1.3
   2-Methyl-4-amino-5-hydroxymethylpyrimidine diphosphate + 4-Methyl-5-(2-phosphoethyl)-thiazole + H+ => Diphosphate + Thiamin monophosphate  (cytosol)
   Genes: ERR2221321.contigs.RAST.CDS.1664

3. Thiamin Pyrophosphokinase (Ec 2.7.6.2)
   ATP + Thiamin => AMP + H+ + Thiamine diphosphate  (cytosol)
   Genes: ERR2221321.contigs.RAST.CDS.1313

4. thiaminase, EC 3.5.99.2
   H2O + Thiamin => 4-Amino-5-hydroxymethyl-2-methylpyrimidine + 4-Methyl-5-(2-hydroxyethyl)-thiazole + H+  (cytosol)
   Genes: ERR2221321.contigs.RAST.CDS.1661

5. hydroxymethylpyrimidine kinase (ATP), EC 2.7.1.49
   4-Amino-5-hydroxymethyl-2-methylpyrimidine + ATP => 4-Amino-2-methyl-5-phosphomethylpyrimidine + ADP + H+  (cytosol)
   Genes: ERR2221321.contigs.RAST.CDS.1662

6. phosphomethylpyrimidine kinase, EC 2.7.4.7
   4-Amino-2-methyl-5-phosphomethylpyrimidine + ATP => 2-Methyl-4-amino-5-hydroxymethylpyrimidine diphosphate + ADP  (cytosol)
   Genes: ERR2221321.contigs.RAST.CDS.1662

7. hydroxyethylthiazole kinase, EC 2.7.1.50
   4-Methyl-5-(2-hydroxyethyl)-thiazole + ATP => 4-Methyl-5-(2-phosphoethyl)-thiazole + ADP + H+  (cytosol)
   Genes: ERR2221321.contigs.RAST.CDS.1663

Genes: ERR2221321.contigs.RAST.CDS.1663, ERR2221321.contigs.RAST.CDS.1662, ERR2221321.contigs.RAST.CDS.1807, ERR2221321.contigs.RAST.CDS.1313, ERR2221321.contigs.RAST.CDS.1661, ERR2221321.contigs.RAST.CDS.1664

Subsystem: Thiamine metabolism